Pathway: Fatty acid biosynthesis - Oricola thermophila
KEGG pathway orm00061
Organism: Oricola thermophila (Prokaryotes > Bacteria > Alphaproteobacteria > Oricola)
The steps and any description are KEGG's general ones. This genome's genes are matched to them by orthology.
Class: Metabolism > Lipid metabolism

[Fatty acid biosynthesis, elongation (module M00083, complete in this genome)]
1) Acetyl-[acyl-carrier protein] + Malonyl-[acyl-carrier protein] => Acetoacetyl-[acp]. Acetyl-[acyl-carrier protein] + Malonyl-[acyl-carrier protein] <=> Acetoacetyl-[acp] + CO2 + Acyl-carrier protein (R04355, EC 2.3.1.179, 2.3.1.41). Catalysed by 3-oxoacyl-[acyl-carrier-protein] synthase I: fabB (HTY61_14220); 3-oxoacyl-[acyl-carrier-protein] synthase II: HTY61_02540, HTY61_02545, fabF (HTY61_08145).
2) Acetoacetyl-[acp] <=> (3R)-3-Hydroxybutanoyl-[acyl-carrier protein]. (3R)-3-Hydroxybutanoyl-[acyl-carrier protein] + NADP+ <=> Acetoacetyl-[acp] + NADPH + H+ (R04533, EC 1.1.1.100). Catalysed by 3-oxoacyl-[acyl-carrier protein] reductase: HTY61_00390, HTY61_03885, fabG (HTY61_08155), HTY61_12905.
3) (3R)-3-Hydroxybutanoyl-[acyl-carrier protein] <=> But-2-enoyl-[acyl-carrier protein]. (3R)-3-Hydroxybutanoyl-[acyl-carrier protein] <=> But-2-enoyl-[acyl-carrier protein] + H2O (R04428, EC 4.2.1.59). Catalysed by 3-hydroxyacyl-[acyl-carrier protein] dehydratase / trans-2-decenoyl-[acyl-carrier protein] isomerase: fabA (HTY61_14215); 3-hydroxyacyl-[acyl-carrier-protein] dehydratase: fabZ (HTY61_06375).
4) But-2-enoyl-[acyl-carrier protein] <=> Butyryl-[acp]. Butyryl-[acp] + NAD+ <=> But-2-enoyl-[acyl-carrier protein] + NADH + H+ (R04429, EC 1.3.1.9). Catalysed by enoyl-[acyl-carrier protein] reductase I: fabI (HTY61_10745), fabI (HTY61_14225). Alternatively: Butyryl-[acp] + NADP+ <=> But-2-enoyl-[acyl-carrier protein] + NADPH + H+ (R04430, EC 1.3.1.10). Catalysed by enoyl-[acyl-carrier protein] reductase I: fabI.
5) Butyryl-[acp] + Malonyl-[acyl-carrier protein] => 3-Oxohexanoyl-[acp]. Butyryl-[acp] + Malonyl-[acyl-carrier protein] <=> 3-Oxohexanoyl-[acp] + CO2 + Acyl-carrier protein (R04952, EC 2.3.1.179, 2.3.1.41). Catalysed by 3-oxoacyl-[acyl-carrier-protein] synthase I: fabB; 3-oxoacyl-[acyl-carrier-protein] synthase II: HTY61_02540, HTY61_02545, fabF.
6) 3-Oxohexanoyl-[acp] <=> (3R)-3-Hydroxyhexanoyl-[acyl-carrier protein]. (3R)-3-Hydroxyhexanoyl-[acyl-carrier protein] + NADP+ <=> 3-Oxohexanoyl-[acp] + NADPH + H+ (R04953, EC 1.1.1.100). Catalysed by 3-oxoacyl-[acyl-carrier protein] reductase: HTY61_00390, HTY61_03885, fabG, HTY61_12905.
7) (3R)-3-Hydroxyhexanoyl-[acyl-carrier protein] <=> trans-Hex-2-enoyl-[acp]. (3R)-3-Hydroxyhexanoyl-[acyl-carrier protein] <=> trans-Hex-2-enoyl-[acp] + H2O (R04954, EC 4.2.1.59). Catalysed by 3-hydroxyacyl-[acyl-carrier protein] dehydratase / trans-2-decenoyl-[acyl-carrier protein] isomerase: fabA; 3-hydroxyacyl-[acyl-carrier-protein] dehydratase: fabZ.
8) trans-Hex-2-enoyl-[acp] <=> Hexanoyl-[acp]. Hexanoyl-[acp] + NAD+ <=> trans-Hex-2-enoyl-[acp] + NADH + H+ (R04955, EC 1.3.1.9). Catalysed by enoyl-[acyl-carrier protein] reductase I: fabI. Alternatively: Hexanoyl-[acp] + NADP+ <=> trans-Hex-2-enoyl-[acp] + NADPH + H+ (R04956, EC 1.3.1.10). Catalysed by enoyl-[acyl-carrier protein] reductase I: fabI.
9) Hexanoyl-[acp] + Malonyl-[acyl-carrier protein] => 3-Oxooctanoyl-[acp]. Hexanoyl-[acp] + Malonyl-[acyl-carrier protein] <=> 3-Oxooctanoyl-[acp] + CO2 + Acyl-carrier protein (R04957, EC 2.3.1.179, 2.3.1.41). Catalysed by 3-oxoacyl-[acyl-carrier-protein] synthase I: fabB; 3-oxoacyl-[acyl-carrier-protein] synthase II: HTY61_02540, HTY61_02545, fabF.
10) 3-Oxooctanoyl-[acp] <=> (3R)-3-Hydroxyoctanoyl-[acyl-carrier protein]. (3R)-3-Hydroxyoctanoyl-[acyl-carrier protein] + NADP+ <=> 3-Oxooctanoyl-[acp] + NADPH + H+ (R04536, EC 1.1.1.100). Catalysed by 3-oxoacyl-[acyl-carrier protein] reductase: HTY61_00390, HTY61_03885, fabG, HTY61_12905.
11) (3R)-3-Hydroxyoctanoyl-[acyl-carrier protein] <=> trans-Oct-2-enoyl-[acp]. (3R)-3-Hydroxyoctanoyl-[acyl-carrier protein] <=> trans-Oct-2-enoyl-[acp] + H2O (R04537, EC 4.2.1.59). Catalysed by 3-hydroxyacyl-[acyl-carrier protein] dehydratase / trans-2-decenoyl-[acyl-carrier protein] isomerase: fabA; 3-hydroxyacyl-[acyl-carrier-protein] dehydratase: fabZ.
12) trans-Oct-2-enoyl-[acp] <=> Octanoyl-[acp]. Octanoyl-[acp] + NAD+ <=> trans-Oct-2-enoyl-[acp] + NADH + H+ (R04958, EC 1.3.1.9). Catalysed by enoyl-[acyl-carrier protein] reductase I: fabI. Alternatively: Octanoyl-[acp] + NADP+ <=> trans-Oct-2-enoyl-[acp] + NADPH + H+ (R04959, EC 1.3.1.10). Catalysed by enoyl-[acyl-carrier protein] reductase I: fabI.
13) Octanoyl-[acp] + Malonyl-[acyl-carrier protein] => 3-Oxodecanoyl-[acp]. Octanoyl-[acp] + Malonyl-[acyl-carrier protein] <=> 3-Oxodecanoyl-[acp] + CO2 + Acyl-carrier protein (R04960, EC 2.3.1.179, 2.3.1.41). Catalysed by 3-oxoacyl-[acyl-carrier-protein] synthase I: fabB; 3-oxoacyl-[acyl-carrier-protein] synthase II: HTY61_02540, HTY61_02545, fabF.
14) 3-Oxodecanoyl-[acp] <=> (3R)-3-Hydroxydecanoyl-[acyl-carrier protein]. (3R)-3-Hydroxydecanoyl-[acyl-carrier protein] + NADP+ <=> 3-Oxodecanoyl-[acp] + NADPH (R04534, EC 1.1.1.100). Catalysed by 3-oxoacyl-[acyl-carrier protein] reductase: HTY61_00390, HTY61_03885, fabG, HTY61_12905.
15) (3R)-3-Hydroxydecanoyl-[acyl-carrier protein] <=> trans-Dec-2-enoyl-[acp]. (3R)-3-Hydroxydecanoyl-[acyl-carrier protein] <=> trans-Dec-2-enoyl-[acp] + H2O (R04535, EC 4.2.1.59). Catalysed by 3-hydroxyacyl-[acyl-carrier protein] dehydratase / trans-2-decenoyl-[acyl-carrier protein] isomerase: fabA; 3-hydroxyacyl-[acyl-carrier-protein] dehydratase: fabZ.
16) trans-Dec-2-enoyl-[acp] <=> Decanoyl-[acp]. Decanoyl-[acp] + NAD+ <=> trans-Dec-2-enoyl-[acp] + NADH + H+ (R04961, EC 1.3.1.9). Catalysed by enoyl-[acyl-carrier protein] reductase I: fabI. Alternatively: Decanoyl-[acp] + NADP+ <=> trans-Dec-2-enoyl-[acp] + NADPH + H+ (R04962, EC 1.3.1.10). Catalysed by enoyl-[acyl-carrier protein] reductase I: fabI.
17) Decanoyl-[acp] + Malonyl-[acyl-carrier protein] => 3-Oxododecanoyl-[acp]. Decanoyl-[acp] + Malonyl-[acyl-carrier protein] <=> 3-Oxododecanoyl-[acp] + CO2 + Acyl-carrier protein (R04963, EC 2.3.1.179, 2.3.1.41). Catalysed by 3-oxoacyl-[acyl-carrier-protein] synthase I: fabB; 3-oxoacyl-[acyl-carrier-protein] synthase II: HTY61_02540, HTY61_02545, fabF.
18) 3-Oxododecanoyl-[acp] <=> (3R)-3-Hydroxydodecanoyl-[acyl-carrier protein]. (3R)-3-Hydroxydodecanoyl-[acyl-carrier protein] + NADP+ <=> 3-Oxododecanoyl-[acp] + NADPH + H+ (R04964, EC 1.1.1.100). Catalysed by 3-oxoacyl-[acyl-carrier protein] reductase: HTY61_00390, HTY61_03885, fabG, HTY61_12905.
19) (3R)-3-Hydroxydodecanoyl-[acyl-carrier protein] <=> trans-Dodec-2-enoyl-[acp]. (3R)-3-Hydroxydodecanoyl-[acyl-carrier protein] <=> trans-Dodec-2-enoyl-[acp] + H2O (R04965, EC 4.2.1.59). Catalysed by 3-hydroxyacyl-[acyl-carrier protein] dehydratase / trans-2-decenoyl-[acyl-carrier protein] isomerase: fabA; 3-hydroxyacyl-[acyl-carrier-protein] dehydratase: fabZ.
20) trans-Dodec-2-enoyl-[acp] <=> Dodecanoyl-[acyl-carrier protein]. Dodecanoyl-[acyl-carrier protein] + NAD+ <=> trans-Dodec-2-enoyl-[acp] + NADH + H+ (R04724, EC 1.3.1.9). Catalysed by enoyl-[acyl-carrier protein] reductase I: fabI. Alternatively: Dodecanoyl-[acyl-carrier protein] + NADP+ <=> trans-Dodec-2-enoyl-[acp] + NADPH + H+ (R04725, EC 1.3.1.10). Catalysed by enoyl-[acyl-carrier protein] reductase I: fabI.
21) Dodecanoyl-[acyl-carrier protein] + Malonyl-[acyl-carrier protein] => 3-Oxotetradecanoyl-[acp]. Dodecanoyl-[acyl-carrier protein] + Malonyl-[acyl-carrier protein] <=> 3-Oxotetradecanoyl-[acp] + CO2 + Acyl-carrier protein (R04726, EC 2.3.1.179, 2.3.1.41). Catalysed by 3-oxoacyl-[acyl-carrier-protein] synthase I: fabB; 3-oxoacyl-[acyl-carrier-protein] synthase II: HTY61_02540, HTY61_02545, fabF.
22) 3-Oxotetradecanoyl-[acp] <=> (3R)-3-Hydroxytetradecanoyl-[acyl-carrier protein]. (3R)-3-Hydroxytetradecanoyl-[acyl-carrier protein] + NADP+ <=> 3-Oxotetradecanoyl-[acp] + NADPH + H+ (R04566, EC 1.1.1.100). Catalysed by 3-oxoacyl-[acyl-carrier protein] reductase: HTY61_00390, HTY61_03885, fabG, HTY61_12905.
23) (3R)-3-Hydroxytetradecanoyl-[acyl-carrier protein] <=> trans-Tetradec-2-enoyl-[acp]. (3R)-3-Hydroxytetradecanoyl-[acyl-carrier protein] <=> trans-Tetradec-2-enoyl-[acp] + H2O (R04568, EC 4.2.1.59). Catalysed by 3-hydroxyacyl-[acyl-carrier protein] dehydratase / trans-2-decenoyl-[acyl-carrier protein] isomerase: fabA; 3-hydroxyacyl-[acyl-carrier-protein] dehydratase: fabZ.
24) trans-Tetradec-2-enoyl-[acp] <=> Tetradecanoyl-[acp]. Tetradecanoyl-[acp] + NAD+ <=> trans-Tetradec-2-enoyl-[acp] + NADH + H+ (R04966, EC 1.3.1.9). Catalysed by enoyl-[acyl-carrier protein] reductase I: fabI. Alternatively: Tetradecanoyl-[acp] + NADP+ <=> trans-Tetradec-2-enoyl-[acp] + NADPH + H+ (R04967, EC 1.3.1.10). Catalysed by enoyl-[acyl-carrier protein] reductase I: fabI.
25) Tetradecanoyl-[acp] + Malonyl-[acyl-carrier protein] => 3-Oxohexadecanoyl-[acp]. Tetradecanoyl-[acp] + Malonyl-[acyl-carrier protein] <=> 3-Oxohexadecanoyl-[acp] + CO2 + Acyl-carrier protein (R04968, EC 2.3.1.179, 2.3.1.41). Catalysed by 3-oxoacyl-[acyl-carrier-protein] synthase I: fabB; 3-oxoacyl-[acyl-carrier-protein] synthase II: HTY61_02540, HTY61_02545, fabF.
26) 3-Oxohexadecanoyl-[acp] <=> (3R)-3-Hydroxypalmitoyl-[acyl-carrier protein]. (3R)-3-Hydroxypalmitoyl-[acyl-carrier protein] + NADP+ <=> 3-Oxohexadecanoyl-[acp] + NADPH + H+ (R04543, EC 1.1.1.100). Catalysed by 3-oxoacyl-[acyl-carrier protein] reductase: HTY61_00390, HTY61_03885, fabG, HTY61_12905.
27) (3R)-3-Hydroxypalmitoyl-[acyl-carrier protein] <=> trans-Hexadec-2-enoyl-[acp]. (3R)-3-Hydroxypalmitoyl-[acyl-carrier protein] <=> trans-Hexadec-2-enoyl-[acp] + H2O (R04544, EC 4.2.1.59). Catalysed by 3-hydroxyacyl-[acyl-carrier protein] dehydratase / trans-2-decenoyl-[acyl-carrier protein] isomerase: fabA; 3-hydroxyacyl-[acyl-carrier-protein] dehydratase: fabZ.
28) trans-Hexadec-2-enoyl-[acp] <=> Hexadecanoyl-[acp]. Hexadecanoyl-[acp] + NAD+ <=> trans-Hexadec-2-enoyl-[acp] + NADH + H+ (R04969, EC 1.3.1.9). Catalysed by enoyl-[acyl-carrier protein] reductase I: fabI. Alternatively: Hexadecanoyl-[acp] + NADP+ <=> trans-Hexadec-2-enoyl-[acp] + NADPH + H+ (R04970, EC 1.3.1.10). Catalysed by enoyl-[acyl-carrier protein] reductase I: fabI.

[Fatty acid biosynthesis, initiation (module M00082, complete in this genome)]
1) Acetyl-CoA <=> Malonyl-CoA. ATP + Acetyl-CoA + HCO3- <=> ADP + Orthophosphate + Malonyl-CoA (R00742, EC 6.4.1.2). Catalysed by acetyl-CoA carboxylase, biotin carboxylase subunit: accC (HTY61_05800); acetyl-CoA carboxylase carboxyl transferase subunit alpha: HTY61_17715; acetyl-CoA carboxylase carboxyl transferase subunit beta: HTY61_15710; acetyl-CoA carboxylase biotin carboxyl carrier protein: HTY61_05805.
2) Malonyl-CoA => Malonyl-[acyl-carrier protein]. Malonyl-CoA + Acyl-carrier protein <=> CoA + Malonyl-[acyl-carrier protein] (R01626, EC 2.3.1.39). Catalysed by [acyl-carrier-protein] S-malonyltransferase: fabD (HTY61_08160).
3) From the substrate of step 1: Acetyl-CoA => Acetyl-[acyl-carrier protein]. Reaction R01624. No gene is listed for this step.
4) Acetyl-[acyl-carrier protein] + Malonyl-[acyl-carrier protein] => Acetoacetyl-[acp]. Reaction R04355 (fabB, HTY61_02540, HTY61_02545, fabF), as in step 1 of module M00083.
* Alternative to steps 3-4: Acetyl-CoA + Malonyl-[acyl-carrier protein] => Acetoacetyl-[acp]. Acetyl-CoA + Malonyl-[acyl-carrier protein] <=> Acetoacetyl-[acp] + CoA + CO2 (R10707, EC 2.3.1.180). Catalysed by 3-oxoacyl-[acyl-carrier-protein] synthase III: HTY61_07630.

[Further reactions]
* Hexadecanoic acid => Palmitoyl-CoA. ATP + Hexadecanoic acid + CoA <=> AMP + Palmitoyl-CoA + Diphosphate (R01280, EC 6.2.1.3). Catalysed by long-chain-fatty-acid---CoA ligase: HTY61_00215, HTY61_11960, HTY61_13725.
* Acyl-[acyl-carrier protein] + Malonyl-[acyl-carrier protein] => 3-Oxoacyl-[acyl-carrier protein]. Acyl-[acyl-carrier protein] + Malonyl-[acyl-carrier protein] <=> 3-Oxoacyl-[acyl-carrier protein] + CO2 + Acyl-carrier protein (R02768, EC 2.3.1.179, 2.3.1.41). Catalysed by 3-oxoacyl-[acyl-carrier-protein] synthase I: fabB; 3-oxoacyl-[acyl-carrier-protein] synthase II: HTY61_02540, HTY61_02545, fabF.
* 3-Oxoacyl-[acyl-carrier protein] <=> (3R)-3-Hydroxyacyl-[acyl-carrier protein]. (3R)-3-Hydroxyacyl-[acyl-carrier protein] + NADP+ <=> 3-Oxoacyl-[acyl-carrier protein] + NADPH + H+ (R02767, EC 1.1.1.100). Catalysed by 3-oxoacyl-[acyl-carrier protein] reductase: HTY61_00390, HTY61_03885, fabG, HTY61_12905.
* (3R)-3-Hydroxyacyl-[acyl-carrier protein] <=> trans-2,3-Dehydroacyl-[acyl-carrier protein]. (3R)-3-Hydroxyacyl-[acyl-carrier protein] <=> trans-2,3-Dehydroacyl-[acyl-carrier protein] + H2O (R10208, EC 4.2.1.59). Catalysed by 3-hydroxyacyl-[acyl-carrier protein] dehydratase / trans-2-decenoyl-[acyl-carrier protein] isomerase: fabA; 3-hydroxyacyl-[acyl-carrier-protein] dehydratase: fabZ.
* trans-2,3-Dehydroacyl-[acyl-carrier protein] <=> Acyl-[acyl-carrier protein]. Acyl-[acyl-carrier protein] + NAD+ <=> trans-2,3-Dehydroacyl-[acyl-carrier protein] + NADH + H+ (R01403, EC 1.3.1.9). Catalysed by enoyl-[acyl-carrier protein] reductase I: fabI.
* trans-2,3-Dehydroacyl-[acyl-carrier protein] <=> Acyl-[acyl-carrier protein]. Acyl-[acyl-carrier protein] + NADP+ <=> trans-2,3-Dehydroacyl-[acyl-carrier protein] + NADPH + H+ (R01404, EC 1.3.1.10). Catalysed by enoyl-[acyl-carrier protein] reductase I: fabI.
* Hexadecanoyl-[acp] + Malonyl-[acyl-carrier protein] => 3-Oxostearoyl-[acp]. Hexadecanoyl-[acp] + Malonyl-[acyl-carrier protein] <=> 3-Oxostearoyl-[acp] + Acyl-carrier protein + CO2 (R07762, EC 2.3.1.179, 2.3.1.41). Catalysed by 3-oxoacyl-[acyl-carrier-protein] synthase I: fabB; 3-oxoacyl-[acyl-carrier-protein] synthase II: HTY61_02540, HTY61_02545, fabF.
* 3-Oxostearoyl-[acp] <=> (3R)-3-Hydroxyoctadecanoyl-[acyl-carrier protein]. 3-Oxostearoyl-[acp] + NADPH + H+ <=> (3R)-3-Hydroxyoctadecanoyl-[acyl-carrier protein] + NADP+ (R07763, EC 1.1.1.100). Catalysed by 3-oxoacyl-[acyl-carrier protein] reductase: HTY61_00390, HTY61_03885, fabG, HTY61_12905.
* (3R)-3-Hydroxyoctadecanoyl-[acyl-carrier protein] <=> (2E)-Octadecenoyl-[acp]. (3R)-3-Hydroxyoctadecanoyl-[acyl-carrier protein] <=> (2E)-Octadecenoyl-[acp] + H2O (R07764, EC 2.3.1.-, 4.2.1.-). Catalysed by 3-hydroxyacyl-[acyl-carrier-protein] dehydratase: fabZ.
* (2E)-Octadecenoyl-[acp] <=> Octadecanoyl-[acyl-carrier protein]. (2E)-Octadecenoyl-[acp] + NADH + H+ <=> Octadecanoyl-[acyl-carrier protein] + NAD+ (R07765, EC 1.3.1.9). Catalysed by enoyl-[acyl-carrier protein] reductase I: fabI.
* trans-Dec-2-enoyl-[acp] <=> cis-Dec-3-enoyl-[acp] (R07639, EC 5.3.3.14). Catalysed by 3-hydroxyacyl-[acyl-carrier protein] dehydratase / trans-2-decenoyl-[acyl-carrier protein] isomerase: fabA.
* Long-chain fatty acid => Long-chain acyl-CoA. ATP + Long-chain fatty acid + CoA <=> AMP + Diphosphate + Long-chain acyl-CoA (R00390, EC 6.2.1.3). Catalysed by long-chain-fatty-acid---CoA ligase: HTY61_00215, HTY61_11960, HTY61_13725.

[Other genes on the map]
* HTY61_08150: acyl carrier protein [K02078]
* HTY61_00400: SDR family oxidoreductase

[Modules complete in this genome]
* beta-Oxidation, acyl-CoA synthesis (M00086)
* Fatty acid biosynthesis, initiation (M00082)
* Fatty acid biosynthesis, elongation (M00083)
